Oxidative phosphorylation - Candidatus Riesia pediculicola
KEGG pathway rip00190
Organism: Candidatus Riesia pediculicola (Prokaryotes > Bacteria > Enterobacteria > Riesia)
Derived from the reference map by orthology, which does not show that the pathway is active here.
Only part of this genome's gene assignments is listed here.
Class: Metabolism > Energy metabolism

[Reactions]
- Succinate + Quinone => Fumarate + Hydroquinone. Quinone + Succinate <=> Hydroquinone + Fumarate (R02164, EC 1.3.5.1). Catalysed by succinate dehydrogenase flavoprotein subunit: sdhA (RIEPE_0230); succinate dehydrogenase iron-sulfur subunit: RIEPE_0231; succinate dehydrogenase cytochrome b subunit: sdhC (RIEPE_0228); succinate dehydrogenase membrane anchor subunit: sdhD (RIEPE_0229).

[Other genes on the map]
- ppa (RIEPE_0286): inorganic pyrophosphatase [K01507; EC 3.6.1.1]
- RIEPE_0170: protoheme IX farnesyltransferase [K02257; EC 2.5.1.141]
- cyoA (RIEPE_0166): ubiquinol oxidase, subunit II [K02297; EC 7.1.1.3]
- cyoB (RIEPE_0167): Cytochrome o ubiquinol oxidase, subunit I [K02298; EC 7.1.1.3]
- RIEPE_0186: NADH dehydrogenase [K03885; EC 1.6.5.9]

[Modules complete in this genome]
- Succinate dehydrogenase, prokaryotes (M00149)
